N-glycan degradation in Aspergillus calidoustus

Class: Glycan metabolism. Proteins placed by automatic annotation (unreviewed entries).

Other members. Genes: ASPCAL01581 (A0A0U4YXY9), ASPCAL03321 (A0A0U4YY91), ASPCAL04208 (A0A0U5C4W1), ASPCAL05826 (A0A0U5C7T0), ASPCAL02903 (A0A0U5CNJ2), ASPCAL03319 (A0A0U5FS42), ASPCAL03465 (A0A0U5FST0), ASPCAL04665 (A0A0U5FXP3), ASPCAL05250 (A0A0U5FXR2), ASPCAL04950 (A0A0U5G2R1), ASPCAL09628 (A0A0U5G4B4), ASPCAL09772 (A0A0U5G8B8), ASPCAL12507 (A0A0U5GCA1), ASPCAL13490 (A0A0U5GDA9), ASPCAL12716 (A0A0U5GET6), ASPCAL11708 (A0A0U5GFE3), ASPCAL13917 (A0A0U5GFY1), ASPCAL15004 (A0A0U5GJ63), ASPCAL14708 (A0A0U5GJM7), ASPCAL01811 (A0A0U5GN12), ASPCAL02967 (A0A0U5GN29), ASPCAL12739 (A0A0U5H6F6)
